Pathway: Human immunodeficiency virus 1 infection - Macrotis lagotis (bilby)
KEGG pathway mlao05170
Organism: Macrotis lagotis (bilby) (Eukaryotes > Animals > Mammals > other Metatheria)
Genes are placed on KEGG's reference pathway by orthology. The organism may not use every step.
Only part of this genome's gene assignments is listed here.
Class: Human Diseases > Infectious disease: viral

[Interactions and regulation (reference wiring, genes placed by orthology)]
* CXCR4 activates GNAI3 group (GNAI3, GNAI1, GNAI2, GNAO1), GNA11/141496428 [GNAQ] and GNB1 group (GNB1, GNB2, GNB5, GNG3, GNG4, GNG5, GNG7, GNG8, GNG10, GNG12, GNG13, GNGT1, GNGT2, 141495117 [GNG11]).
* CXCR4 indirectly activates TNF.
* GNAI3 group activates PIK3CA group (PIK3CA, PIK3CB, PIK3CD, PIK3R1, PIK3R2, PIK3R3).
* PIK3CA group activates PTK2 and HRAS/KRAS/NRAS.
* PIK3CA group activates Phosphatidylinositol-3,4,5-trisphosphate.
* Phosphatidylinositol-3,4,5-trisphosphate activates AKT1/AKT2/AKT3.
* AKT1/AKT2/AKT3 inhibits BAD by phosphorylation.
* AKT1/AKT2/AKT3 indirectly activates MTOR and NFKB1/RELA.
* MTOR activates RPS6KB1/RPS6KB2 by phosphorylation.
* NFKB1/RELA indirectly activates FOS/JUN.
* PTK2 activates PTK2B.
* PTK2B binds PXN and CRK/CRKL.
* HRAS/KRAS/NRAS activates RAF1.
* RAF1 activates MAP2K1/MAP2K2/141522752 [MAP2K1] by phosphorylation.
* MAP2K1/MAP2K2/141522752 [MAP2K1] activates MAPK3/MAPK1 by phosphorylation.
* GNA11/141496428 [GNAQ] activates PLCG1/PLCG2.
* PLCG1/PLCG2 activates D-myo-Inositol 1,4,5-trisphosphate and Diacylglycerol.
* Diacylglycerol indirectly activates PRKCA/PRKCB/PRKCG.
* D-myo-Inositol 1,4,5-trisphosphate activates ITPR1/ITPR2.
* GNB1 group activates RAC1/RAC2/RAC3.
* RAC1/RAC2/RAC3 activates PAK1 group (PAK1, PAK2, PAK3, PAK6).
* PAK1 group activates LIMK1/LIMK2.
* LIMK1/LIMK2 activates CFL2.
* Calcium cation activates CALM1/141494992 [CALM] and PRKCA/PRKCB/PRKCG.
* CALM1/141494992 [CALM] binds PPP3CC group (PPP3CC, PPP3CA, PPP3CB, PPP3R1).
* PPP3CC group activates NFATC1 group (NFATC1, NFATC2, NFATC3, NFATC4) by dephosphorylation.
* 141517769 [TLR2]/141517771 [TLR2] activates MYD88.
* MYD88 activates the complex of IRAK1 + IRAK4.
* The complex of IRAK1 + IRAK4 activates TRAF6.
* TRAF6 activates the complex of MAP3K7 + TAB1 + TAB2.
* The complex of MAP3K7 + TAB1 + TAB2 activates CHUK/IKBKB/IKBKG.
* The complex of MAP3K7 + TAB1 + TAB2 indirectly activates MAPK3/MAPK1, MAPK11 group (MAPK11, MAPK12, MAPK13, MAPK14) and MAPK9/MAPK10/MAPK8.
* MAPK11 group activates FOS/JUN.
* FOS/JUN induces expression of TNF.
* TLR4 activates MYD88.
* NFKB1/RELA induces expression of 141499732 [IFNA] group (141499732 [IFNA], 141499883 [IFNA], 141499931 [IFNA], 141499977 [IFNA]) and TNF.
* The complex of RIPK1 + TRADD + TRAF5 + TRAF2 activates CHUK/IKBKB/IKBKG, MAP2K3/MAP2K6 and MAP2K7.
* MAP2K7 activates MAPK9/MAPK10/MAPK8 by phosphorylation.
* MAPK9/MAPK10/MAPK8 activates FOS/JUN.
* MAP2K3/MAP2K6 activates MAPK11 group by phosphorylation.
* BAD inhibits BCL2.
* BCL2 inhibits BAX and BAK1.
* CASP9 activates CASP3/141517643 [CASP3].
* The complex of CUL4A/CUL4B + DDB1 + DCAF1 indirectly activates ATM/ATR.
* ATM/ATR activates CHEK1 by phosphorylation.
* CHEK1 activates 141518346 [WEE1] by phosphorylation.
* CHEK1 inhibits CDC25C by phosphorylation.
* CDC25C activates CDK1 by dephosphorylation.
* 141518346 [WEE1] inhibits CDK1 by phosphorylation.
* The complex of TAP1/141489592 [ABCB2]/141523428 [ABCB3] + TAPBP binds the complex of PDIA3 + CALR/141510949 [CALR].
* The complex of ELOB + CUL5 + ELOC activates 141491219 [APOBEC3] by ubiquitination.

[Genes]
* PIK3CA (141490744): phosphatidylinositol-4,5-bisphosphate 3-kinase catalytic subunit alpha/beta/delta [K00922; EC 2.7.1.153]
* PIK3CB (141507321): phosphatidylinositol-4,5-bisphosphate 3-kinase catalytic subunit alpha/beta/delta [K00922; EC 2.7.1.153]
* PIK3CD (141509177): phosphatidylinositol-4,5-bisphosphate 3-kinase catalytic subunit alpha/beta/delta [K00922; EC 2.7.1.153]
* PLCG1 (141505798): phosphatidylinositol phospholipase C, gamma-1 [K01116; EC 3.1.4.11]
* CDK1 (141520634): cyclin-dependent kinase 1 [K02087; EC 2.7.11.22, 2.7.11.23]
* BAD (141518845): Bcl-2-antagonist of cell death [K02158]
* BAX (141509889): apoptosis regulator BAX [K02159]
* BCL2 (141500619): apoptosis regulator Bcl-2 [K02161]
* 141494992: calmodulin-alpha-like [K02183]
* CALM1 (141522247): calmodulin-1 [K02183]
* 141517643: caspase 3 [K02187; EC 3.4.22.56]
* CASP3 (141517644): caspase 3 [K02187; EC 3.4.22.56]
* CHEK1 (141508089): serine/threonine-protein kinase CHEK1 [K02216; EC 2.7.11.1]
* NFKB1 (141517302): nuclear factor NF-kappa-B p105 subunit [K02580]
* PIK3R1 (141498262): phosphoinositide-3-kinase regulatory subunit alpha/beta/delta [K02649]
* PIK3R2 (141501125): phosphoinositide-3-kinase regulatory subunit alpha/beta/delta [K02649]
* PIK3R3 (141512534): phosphoinositide-3-kinase regulatory subunit alpha/beta/delta [K02649]
* PRKCA (141514180): classical protein kinase C alpha type [K02677; EC 2.7.11.13]
* HRAS (141518566): GTPase HRas [K02833]
* RIPK1 (141496822): receptor-interacting serine/threonine-protein kinase 1 [K02861; EC 2.7.11.1]
* SKP1 (141506627): S-phase kinase-associated protein 1 [K03094]
* TNF (141489601): tumor necrosis factor superfamily, member 2 [K03156]
* TRADD (141499951): tumor necrosis factor receptor type 1-associated DEATH domain protein [K03171]
* TRAF2 (141505114): TNF receptor-associated factor 2 [K03173; EC 2.3.2.27]
* TRAF6 (141518465): TNF receptor-associated factor 6 [K03175; EC 2.3.2.27]
* CUL1 (141492791): cullin 1 [K03347]
* FBXW11 (141506027): F-box and WD-40 domain protein 1/11 [K03362]
* BTRC (141521370): F-box and WD-40 domain protein 1/11 [K03362]
* RBX1 (141515442): E3 ubiquitin-protein ligase RBX1 [K03868; EC 2.3.2.32]
* ELOC (141502091): elongin-C [K03872]
* ELOB (141495529): elongin-B [K03873]
* CXCR4 (141507433): C-X-C chemokine receptor type 4 [K04189]
* GNG12 (141512350): guanine nucleotide-binding protein G(I)/G(S)/G(O) subunit gamma-12 [K04347]
* PPP3CC (141504253): serine/threonine-protein phosphatase 2B catalytic subunit [K04348; EC 3.1.3.16]
* PPP3CA (141517271): serine/threonine-protein phosphatase 2B catalytic subunit [K04348; EC 3.1.3.16]
* PPP3CB (141520903): serine/threonine-protein phosphatase 2B catalytic subunit [K04348; EC 3.1.3.16]
* RAF1 (141496234): RAF proto-oncogene serine/threonine-protein kinase [K04366; EC 2.7.11.1]
* MAP2K1 (141521659): mitogen-activated protein kinase kinase 1 [K04368; EC 2.7.12.2]
* 141522752: mitogen-activated protein kinase kinase 1 [K04368; EC 2.7.12.2]
* MAP2K2 (141500645): mitogen-activated protein kinase kinase 2 [K04369; EC 2.7.12.2]
* MAPK3 (141495705): mitogen-activated protein kinase 1/3 [K04371; EC 2.7.11.24]
* MAPK1 (141502056): mitogen-activated protein kinase 1/3 [K04371; EC 2.7.11.24]
* FOS (141522331): proto-oncogene protein c-fos [K04379]
* RAC1 (141498518): Ras-related C3 botulinum toxin substrate 1 [K04392]
* CASP9 (141509111): caspase 9 [K04399; EC 3.4.22.62]
* TAB1 (141515424): TAK1-binding protein 1 [K04403]
* TAB2 (141488070): TAK1-binding protein 2 [K04404]
* PAK1 (141508382): p21-activated kinase 1 [K04409; EC 2.7.11.1]
* PAK2 (141507274): p21-activated kinase 2 [K04410; EC 2.7.11.1]
* MAP3K7 (141487696): mitogen-activated protein kinase kinase kinase 7 [K04427; EC 2.7.11.25]
* MAP2K7 (141501256): mitogen-activated protein kinase kinase 7 [K04431; EC 2.7.12.2]
* MAP2K3 (141501424): mitogen-activated protein kinase kinase 3 [K04432; EC 2.7.12.2]
* MAP2K6 (141514157): mitogen-activated protein kinase kinase 6 [K04433; EC 2.7.12.2]
* CRK (141488799): C-crk adapter molecule crk [K04438]
* CRKL (141502038): C-crk adapter molecule crk [K04438]
* MAPK9 (141505911): mitogen-activated protein kinase 8/9/10 (c-Jun N-terminal kinase) [K04440; EC 2.7.11.24]
* MAPK10 (141517534): mitogen-activated protein kinase 8/9/10 (c-Jun N-terminal kinase) [K04440; EC 2.7.11.24]
* MAPK8 (141521017): mitogen-activated protein kinase 8/9/10 (c-Jun N-terminal kinase) [K04440; EC 2.7.11.24]
* MAPK11 (141515526): p38 MAP kinase [K04441; EC 2.7.11.24]
* MAPK12 (141515527): p38 MAP kinase [K04441; EC 2.7.11.24]
* MAPK13 (141523336): p38 MAP kinase [K04441; EC 2.7.11.24]
* MAPK14 (141523339): p38 MAP kinase [K04441; EC 2.7.11.24]
* NFATC1 (141500700): nuclear factor of activated T-cells, cytoplasmic 1 [K04446]
* JUN (141512408): transcription factor AP-1 [K04448]
* AKT1 (141506437): RAC serine/threonine-protein kinase [K04456; EC 2.7.11.1]
* AKT2 (141509479): RAC serine/threonine-protein kinase [K04456; EC 2.7.11.1]
* AKT3 (141513246): RAC serine/threonine-protein kinase [K04456; EC 2.7.11.1]
* CHUK (141520783): inhibitor of nuclear factor kappa-B kinase subunit alpha [K04467; EC 2.7.11.10]
* GNAO1 (141505443): guanine nucleotide-binding protein G(o) subunit alpha [K04534]
* GNB1 (141509290): guanine nucleotide-binding protein G(I)/G(S)/G(T) subunit beta-1 [K04536]
* GNB2 (141514483): guanine nucleotide-binding protein G(I)/G(S)/G(T) subunit beta-2 [K04537]
* GNB5 (141521774): guanine nucleotide-binding protein subunit beta-5 [K04539]
* GNG3 (141518894): guanine nucleotide-binding protein G(I)/G(S)/G(O) subunit gamma-3 [K04540]
* GNG4 (141511204): guanine nucleotide-binding protein G(I)/G(S)/G(O) subunit gamma-4 [K04541]
* GNG5 (141512681): guanine nucleotide-binding protein G(I)/G(S)/G(O) subunit gamma-5 [K04542]
* GNG7 (141500981): guanine nucleotide-binding protein G(I)/G(S)/G(O) subunit gamma-7 [K04543]
* GNG8 (141491908): guanine nucleotide-binding protein G(I)/G(S)/G(O) subunit gamma-8 [K04544]
* GNG10 (141501789): guanine nucleotide-binding protein G(I)/G(S)/G(O) subunit gamma-10 [K04545]
* 141495117: guanine nucleotide-binding protein G(I)/G(S)/G(O) subunit gamma-11 [K04546]
* GNG13 (141495595): guanine nucleotide-binding protein G(I)/G(S)/G(O) subunit gamma-13 [K04547]
* GNGT1 (141495116): guanine nucleotide-binding protein G(T) subunit gamma-T1 [K04548]
* GNGT2 (141513912): guanine nucleotide-binding protein G(I)/G(S)/G(O) subunit gamma-T2 [K04549]
* 141498448: Bcl-2-like 1 (apoptosis regulator Bcl-X) [K04570]
* BCL2L1 (141505734): Bcl-2-like 1 (apoptosis regulator Bcl-X) [K04570]
* GNAI3 (141488353): guanine nucleotide-binding protein G(i) subunit alpha [K04630]
* GNAI1 (141493117): guanine nucleotide-binding protein G(i) subunit alpha [K04630]
* GNAI2 (141496010): guanine nucleotide-binding protein G(i) subunit alpha [K04630]
* 141496428: guanine nucleotide-binding protein G(q) subunit alpha [K04634]
* GNA11 (141501168): guanine nucleotide-binding protein subunit alpha-11 [K04635]
* RPS6KB1 (141513591): ribosomal protein S6 kinase beta [K04688; EC 2.7.11.1]
* RPS6KB2 (141518686): ribosomal protein S6 kinase beta [K04688; EC 2.7.11.1]
* ATM (141508216): serine-protein kinase ATM [K04728; EC 2.7.11.1]
* MYD88 (141496587): myeloid differentiation primary response protein MyD88 [K04729]
* IRAK1 (141503224): interleukin-1 receptor-associated kinase 1 [K04730; EC 2.7.11.1]
* IRAK4 (141493458): interleukin-1 receptor-associated kinase 4 [K04733; EC 2.7.11.1]
* NFKBIA (141506536): NF-kappa-B inhibitor alpha [K04734]
* RELA (141518767): transcription factor p65 [K04735]
* ITPR1 (141496290): inositol 1,4,5-triphosphate receptor type 1 [K04958]
* ITPR2 (141494213): inositol 1,4,5-triphosphate receptor type 2 [K04959]
* TBK1 (141515001): TANK-binding kinase 1 [K05410; EC 2.7.11.10]
* 141499732: interferon alpha-1-like [K05414]
* 141499883: interferon alpha-16-like [K05414]
* 141499931: interferon alpha-16-like [K05414]
* 141499977: interferon alpha-16-like [K05414]
* 141489592: ATP-binding cassette, subfamily B (MDR/TAP), member 2 [K05653; EC 7.4.2.14]
* TAP1 (141523424): ATP-binding cassette, subfamily B (MDR/TAP), member 2 [K05653; EC 7.4.2.14]
* 141523428: ATP-binding cassette, subfamily B (MDR/TAP), member 3 [K05654; EC 7.4.2.14]
* PTK2 (141499941): focal adhesion kinase 1 [K05725; EC 2.7.10.2]
* PAK3 (141498027): p21-activated kinase 3 [K05733; EC 2.7.11.1]
* PAK6 (141522027): p21-activated kinase 6 [K05735; EC 2.7.11.1]
* LIMK1 (141488922): LIM domain kinase 1 [K05743; EC 2.7.11.1]
* LIMK2 (141501946): LIM domain kinase 2 [K05744; EC 2.7.11.1]
* PXN (141501730): paxillin [K05760]
* CFL2 (141506502): cofilin [K05765]
* PLCG2 (141504622): phosphatidylinositol phospholipase C, gamma-2 [K05859; EC 3.1.4.11]
* CDC25C (141506304): M-phase inducer phosphatase 3 [K05867; EC 3.1.3.48]
* CCNB1 (141498252): G2/mitotic-specific cyclin-B1 [K05868]
* PTK2B (141504751): focal adhesion kinase 2 [K05871; EC 2.7.10.2]
* PPP3R1 (141502669): serine/threonine-protein phosphatase 2B regulatory subunit [K06268]
* CD247 (141512740): CD3Z antigen, zeta polypeptide [K06453]
* 141518346: wee1-like protein kinase [K06632; EC 2.7.11.1]
* ATR (141490841): serine/threonine-protein kinase ATR [K06640; EC 2.7.11.1]
* MTOR (141509153): serine/threonine-protein kinase mTOR [K07203; EC 2.7.11.1]
* IKBKB (141504197): inhibitor of nuclear factor kappa-B kinase subunit beta [K07209; EC 2.7.11.10]
* IKBKG (141500687): inhibitor of nuclear factor kappa-B kinase subunit gamma [K07210]
* KRAS (141493218): GTPase KRas [K07827]
* NRAS (141488434): GTPase NRas [K07828]
* RAC2 (141515365): Ras-related C3 botulinum toxin substrate 2 [K07860]
* RAC3 (141514228): Ras-related C3 botulinum toxin substrate 3 [K07861]
* B2M (141522144): beta-2-microglobulin [K08055]
* PDIA3 (141522123): protein disulfide-isomerase A3 [K08056; EC 5.3.4.1]
* CALR (141500389): calreticulin [K08057]
* 141510949: calreticulin [K08057]
* TAPBP (141523406): TAP binding protein (tapasin) [K08058]
* TRAF5 (141513098): TNF receptor-associated factor 5 [K09849]
* 141517769: toll-like receptor 2 [K10159]
* 141517771: LOW QUALITY PROTEIN: toll-like receptor 2 [K10159]
* TLR4 (141505679): toll-like receptor 4 [K10160]
* CUL4A (141491292): cullin 4 [K10609]
* CUL4B (141502439): cullin 4 [K10609]
* DDB1 (141518932): DNA damage-binding protein 1 [K10610]
* CUL5 (141508212): cullin 5 [K10612]
* DCAF1 (141496039): DDB1- and CUL4-associated factor 1 [K11789; EC 2.7.11.1]
* AP1G1 (141497243): AP-1 complex subunit gamma-1 [K12391]
* AP1G2 (141521870): AP-1 complex subunit gamma-1 [K12391]
* AP1B1 (141501877): AP-1 complex subunit beta-1 [K12392]
* AP1M2 (141500299): AP-1 complex subunit mu [K12393]
* AP1M1 (141500858): AP-1 complex subunit mu [K12393]
* AP1S2 (141491439): AP-1 complex subunit sigma 1/2 [K12394]
* 141512807: AP-1 complex subunit sigma 1/2 [K12394]
* AP1S1 (141514495): AP-1 complex subunit sigma 1/2 [K12394]
* AP1S3 (141490887): AP-1 complex subunit sigma-3 [K12395]
* BAK1 (141523391): Bcl-2 homologous antagonist/killer [K14021]
* NFATC2 (141504888): nuclear factor of activated T-cells, cytoplasmic 2 [K17332]
* NFATC3 (141499219): nuclear factor of activated T-cells, cytoplasmic 3 [K17333]
* NFATC4 (141521831): nuclear factor of activated T-cells, cytoplasmic 4 [K17334]
* 141491219: C->U-editing enzyme APOBEC3 [K18750; EC 3.5.4.-]
* PRKCB (141495469): classical protein kinase C beta type [K19662; EC 2.7.11.13]
* PRKCG (141509944): classical protein kinase C gamma type [K19663; EC 2.7.11.13]
* CCNB2 (141521716): G2/mitotic-specific cyclin-B2 [K21770]
* CCNB3 (141500158): G2/mitotic-specific cyclin-B3 [K21771]
* SAMHD1 (141505810): deoxynucleoside triphosphate triphosphohydrolase SAMHD1 [K22544; EC 3.1.5.-]
* TAPBPL (141496696): tapasin-related protein [K28445]
